Organism: Aquilegia oxysepala
Source: MapMan bin assignment (PLAZA 5.0)

ATPase component (1):
Aqoxy5G00045

Component ARP5 (1):
Aqoxy2G02264

Component ARP8 (1):
Aqoxy4G02260

Component IES6 (1):
Aqoxy5G01105

Component IES2 (2):
Aqoxy2G02739, Aqoxy3G00582

MapMan bin: Chromatin organisation > nucleosome remodeling > INO80 chromatin remodeling complex
Identifier: 12.4.3
Parent bin: Chromatin organisation > nucleosome remodeling
Child terms with annotated genes: Chromatin organisation > nucleosome remodeling > INO80 chromatin remodeling complex > ATPase component Ino80 (1); Chromatin organisation > nucleosome remodeling > INO80 chromatin remodeling complex > component ARP5 (1); Chromatin organisation > nucleosome remodeling > INO80 chromatin remodeling complex > component ARP8 (1); Chromatin organisation > nucleosome remodeling > INO80 chromatin remodeling complex > component IES6 (1); Chromatin organisation > nucleosome remodeling > INO80 chromatin remodeling complex > component IES2 (2)
